Tryptophan metabolism - Solanum pennellii
KEGG pathway spen00380
Organism: Solanum pennellii (Eukaryotes > Plants > Eudicots > Nightshade family)
The steps and any description are KEGG's general ones. This genome's genes are matched to them by orthology.
Class: Metabolism > Amino acid metabolism

## Melatonin biosynthesis, plants, tryptophan => serotonin => melatonin (module M00936, complete in this genome)
Step 1: L-Tryptophan => Tryptamine. L-Tryptophan <=> Tryptamine + CO2 (R00685, EC 4.1.1.105, 4.1.1.28). Catalysed by aromatic-L-amino-acid/L-tryptophan decarboxylase: 107024623, 107024697, 107031654.
Step 2: Tryptamine => Serotonin. Tryptamine + [Reduced NADPH---hemoprotein reductase] + Oxygen <=> Serotonin + [Oxidized NADPH---hemoprotein reductase] + H2O (R12659, EC 1.14.14.186). Catalysed by tryptamine 5-hydroxylase: 107030538.
Step 3: Serotonin => N-Acetylserotonin. Acetyl-CoA + Serotonin <=> CoA + N-Acetylserotonin (R02911, EC 2.3.1.87). Catalysed by aralkylamine N-acetyltransferase: 107002224, 107020508.
Step 4: N-Acetylserotonin => Melatonin. S-Adenosyl-L-methionine + N-Acetylserotonin <=> S-Adenosyl-L-homocysteine + Melatonin (R03130, EC 2.1.1.4). Catalysed by caffeic acid 3-O-methyltransferase / acetylserotonin O-methyltransferase / flavone 3'-O-methyltransferase: 107002798, 107015050, 107021224, 107022387, 107022691, 107023557, 107023901; acetylserotonin O-methyltransferase, plant: 107005742, 107010486, 107010594.

## Further reactions
* 5-Hydroxy-L-tryptophan => Serotonin. 5-Hydroxy-L-tryptophan <=> Serotonin + CO2 (R02701, EC 4.1.1.28). Catalysed by aromatic-L-amino-acid/L-tryptophan decarboxylase: 107024623, 107024697, 107031654.
* 3-Hydroxyanthranilate => Cinnavalininate. 2 3-Hydroxyanthranilate + 4 Oxygen <=> Cinnavalininate + 2 Superoxide + 2 Hydrogen peroxide + 2 H+ (R02670, EC 1.11.1.6). Catalysed by catalase: 107007063, 107010222, 107015553.
* Indole-3-acetate => 2-Oxoindole-3-acetate. Indole-3-acetate + 2-Oxoglutarate + Oxygen <=> 2-Oxoindole-3-acetate + Succinate + CO2 (R12501, EC 1.14.11.-). Catalysed by 2-oxoglutarate-dependent dioxygenase: 107009643, 107011478, 107011479.
* Indole-3-acetaldehyde => Indole-3-acetate. Indole-3-acetaldehyde + NAD+ + H2O <=> Indole-3-acetate + NADH + H+ (R02678, EC 1.2.1.3). Catalysed by aldehyde dehydrogenase (NAD+): 107007514, 107008134, 107008790, 107011414, 107011716, 107014538, 107018675, 107023702, 107028772; aldehyde dehydrogenase family 7 member A1: 107014931.
* Indolepyruvate => Indole-3-acetate. Indolepyruvate + NADPH + H+ + Oxygen <=> Indole-3-acetate + NADP+ + H2O + CO2 (R10181, EC 1.14.13.168). Catalysed by indole-3-pyruvate monooxygenase: 107021684, 107022601, 107022799, 107027249, 107030591, 107030662, 107030886, 107030935, 107031365.
* Indolepyruvate => L-Tryptophan. L-Methionine + Indolepyruvate <=> 4-Methylthio-2-oxobutanoic acid + L-Tryptophan (R12055, EC 2.6.1.-). Catalysed by aromatic aminotransferase: 107014941.
* (Indol-3-yl)acetamide => Indole-3-acetate. (Indol-3-yl)acetamide + H2O <=> Indole-3-acetate + Ammonia (R03096, EC 3.5.1.4). Catalysed by amidase: 107002739, 107005110, 107008483, 114073955.
* Indolylmethylthiohydroximate => Indolylmethyl-desulfoglucosinolate. Indolylmethylthiohydroximate + UDP-glucose <=> Indolylmethyl-desulfoglucosinolate + UDP (R08164, EC 2.4.1.195). Catalysed by N-hydroxythioamide S-beta-glucosyltransferase: 107019146, 107019181.
* L-Tryptophan => Indolepyruvate. L-Tryptophan + Pyruvate <=> Indolepyruvate + L-Alanine (R10180, EC 2.6.1.99). Catalysed by L-tryptophan---pyruvate aminotransferase: 107012524, 107019794, 107020730, 107021555.
* 2-Oxoadipate => Glutaryl-CoA. 2-Oxoadipate + CoA + NAD+ <=> Glutaryl-CoA + CO2 + NADH + H+ (R01933, EC 1.2.1.-). Catalysed by dihydrolipoyl dehydrogenase: 107002080, 107007335, 107020311, 107020411; 2-oxoglutarate dehydrogenase E2 component (dihydrolipoamide succinyltransferase): 107007148, 107026421.
* Crotonoyl-CoA => (S)-3-Hydroxybutanoyl-CoA. (S)-3-Hydroxybutanoyl-CoA <=> Crotonoyl-CoA + H2O (R03026, EC 4.2.1.17). Catalysed by enoyl-CoA hydratase: 107008002.
* Acetoacetyl-CoA => Acetyl-CoA. 2 Acetyl-CoA <=> CoA + Acetoacetyl-CoA (R00238, EC 2.3.1.9). Catalysed by acetyl-CoA C-acetyltransferase: 107015736, 107020929, 107026360.
* 5-Hydroxykynurenine => 5-Hydroxykynurenamine. 5-Hydroxykynurenamine + CO2 <=> 5-Hydroxykynurenine (R04909, EC 4.1.1.28). Catalysed by aromatic-L-amino-acid/L-tryptophan decarboxylase: 107024623, 107024697, 107031654.
* 5-Hydroxyindoleacetaldehyde => 5-Hydroxyindoleacetate. 5-Hydroxyindoleacetaldehyde + NAD+ + H2O <=> 5-Hydroxyindoleacetate + H+ + NADH (R04903, EC 1.2.1.3). Catalysed by aldehyde dehydrogenase (NAD+): 107007514, 107008134, 107008790, 107011414, 107011716, 107014538, 107018675, 107023702, 107028772; aldehyde dehydrogenase family 7 member A1: 107014931.

## Compounds on the reference map, across all species
Acetyl-CoA; L-Tryptophan; Anthranilate; 2-Oxoadipate; L-Kynurenine; Indolepyruvate; Acetoacetyl-CoA; Tryptamine; Indole; Glutaryl-CoA; 3-Hydroxyanthranilate; Indole-3-acetaldehyde; 5-Hydroxy-L-tryptophan; Serotonin; Crotonoyl-CoA; Indole-3-acetate; Indole-3-ethanol; N-Acetylserotonin; 7,8-Dihydroxykynurenate; (S)-3-Hydroxybutanoyl-CoA; 7,8-Dihydro-7,8-dihydroxykynurenate; 4-(2-Aminophenyl)-2,4-dioxobutanoate; Melatonin; 4-Hydroxy-2-quinolinecarboxylic acid; 2-Aminophenol; 2-Aminophenoxazin-3-one; N-Acetylisatin; 2-Aminomuconate; N-Acetylindoxyl; Xanthurenic acid; (Indol-3-yl)acetamide; L-Formylkynurenine; 2,3-Dihydroxyindole; Indole-3-acetaldehyde oxime; 3-Indoleacetonitrile; 3-Hydroxy-L-kynurenine; (Indol-3-yl)glycolaldehyde; gamma-Oxalocrotonate; 2-Formylaminobenzaldehyde; Quinolinate; 2-Aminomuconate semialdehyde; 2-Amino-3-carboxymuconate semialdehyde; 5-Hydroxyindoleacetaldehyde; 5-Hydroxyindoleacetate; 3-Hydroxykynurenamine; 4,8-Dihydroxyquinoline; 5-Hydroxykynurenamine; 4,6-Dihydroxyquinoline; Cinnavalininate; 5-(3'-Carboxy-3'-oxopropenyl)-4,6-dihydroxypicolinate; Formyl-N-acetyl-5-methoxykynurenamine; 6-Hydroxymelatonin; 3-Methylindolepyruvate; 4-(2-Amino-3-hydroxyphenyl)-2,4-dioxobutanoate; 5-Hydroxyindolepyruvate; Formyl-5-hydroxykynurenamine; 5-Hydroxy-N-formylkynurenine; 5-Hydroxykynurenine; 4-(2-Amino-5-hydroxyphenyl)-2,4-dioxobutanoate; Formylanthranilate; 5-(2'-Formylethyl)-4,6-dihydroxypicolinate; 5-(2'-Carboxyethyl)-4,6-dihydroxypicolinate; 5-(3'-Carboxy-3'-oxopropyl)-4,6-dihydroxypicolinate; Indoxyl; 5-Methoxytryptamine; 5-Methoxyindoleacetate; 6-Hydroxykynurenate; 8-Methoxykynurenate; 3-Methoxyanthranilate; 5-Hydroxyindoleacetylglycine; 3-Methyldioxyindole; 2-Formaminobenzoylacetate; Glucobrassicin; N-Methylserotonin; N-Methyltryptamine; Skatole; Picolinic acid; Indolylmethylthiohydroximate; Indolylmethyl-desulfoglucosinolate; S-(Indolylmethylthiohydroximoyl)-L-cysteine; N-Hydroxyl-tryptamine; (R)-(Indol-3-yl)lactate; 2-Oxoindole-3-acetate

## Modules complete in this genome
* Melatonin biosynthesis, plants, tryptophan => serotonin => melatonin (M00936)

## Related pathways
* Glycolysis / Gluconeogenesis; Phenylalanine, tyrosine and tryptophan biosynthesis; Nicotinate and nicotinamide metabolism
